Organism: Kribbella steppae. Proteins placed by automatic annotation (unreviewed entries).

Sub-pathway: N-formimidoyl-L-glutamate from L-histidine
Step 1 of 3: histidine ammonia-lyase (EC 4.3.1.3). Genes: EV652_12223 (A0A4R2GXY6)
  L-histidine = trans-urocanate + NH4(+) [RHEA:21232]
Step 2 of 3: urocanate hydratase (EC 4.2.1.49). Genes: hutU (EV652_12224, A0A4R2GWV6)
  4-imidazolone-5-propanoate = trans-urocanate + H2O [RHEA:13101]
Step 3 of 3: imidazolonepropionase (EC 3.5.2.7). Genes: hutI (EV652_12231, A0A4R2GWX8)
  4-imidazolone-5-propanoate + H2O = N-formimidoyl-L-glutamate [RHEA:23660]

Pathway: L-histidine degradation into L-glutamate (amino-acid degradation) in Kribbella steppae.
